GTPase HRas with GDP, Phosphate (GTPase HRas, Hras, UniProt Q811B9)

Organism: Mus musculus
Cofactors: Guanosine diphosphate, Phosphate ion

Function
Ras proteins bind GDP/GTP and possess intrinsic GTPase activity.

Regulation
GTPase HRas with GTP activates (+) GTPase HRas with GDP, Phosphate
Ras GTPase-activating protein 1 activates (+) GTPase HRas with GDP, Phosphate